FMN biosynthesis in Cottoperca gobio

Class: Cofactor biosynthesis. Proteins placed by automatic annotation (unreviewed entries).

Sub-pathway: FMN from riboflavin (ATP route)
Step 1 of 1: riboflavin kinase (EC 2.7.1.26). Genes: rfk (A0A6J2QCJ6)
  riboflavin + ATP = FMN + ADP + H(+) [RHEA:14357]
